Glycerophospholipid metabolism in Dietzia cinnamea P4
Subsystem of AGORA2 Dietzia cinnamea P4, a genome-scale metabolic model of Dietzia cinnamea P4, version 2.01. It holds 127 reactions and 16 genes.

reaction | equation | compartment | EC | gene rule | PMID
1-tetradecanoyl-sn-glycerol 3-phosphate O-acyltransferase (n-C12:0) | 1-acyl-sn-glycerol 3-phosphate(2-) + Dodecanoyl-ACP (n-C12:0ACP) → acyl carrier protein + 1,2-didodecanoyl-sn-glycerol 3-phosphate | cytosol | 2.3.1.51 | g.28335.CDS.2870 or g.28335.CDS.2227 or g.28335.CDS.264 | -
2-methylbutanoyl-CoA[acyl-carrier-protein] transferase | 2-methylbutanoyl-CoA(4-) + acyl carrier protein ⇌ 2-methylbutanoyl-ACP,2-methylbutyryl-ACP + CoA | cytosol | 2.3.1.180 | g.28335.CDS.1121 | -
14-methyl-hexa-decanoyl-ACP[acyl-carrier-protein] transferase | 14-methyl-hexa-decanoyl-ACP + CoA ⇌ acyl carrier protein + fa12coa,Anteiso-C17:0 CoA Anteisoheptadecanoyl-CoA | cytosol | 2.3.1.180 | g.28335.CDS.1121 | -
12-methyl-tetra-decanoyl-ACP[acyl-carrier-protein] transferase | 12-methyl-tetra-decanoyl-ACP + CoA ⇌ acyl carrier protein + fa4coa,Anteiso-C15:0 CoA Anteisopentadecanoyl-CoA | cytosol | 2.3.1.180 | g.28335.CDS.1121 | -
2-methylpropionyl-CoA[acyl-carrier-protein] transferase | acyl carrier protein + isobutyryl-CoA(4-) ⇌ 2-methylpropionyl-ACP,isobutyryl-ACP + CoA | cytosol | 2.3.1.180 | g.28335.CDS.1121 | -
14-methyl-pentadecanoyl-ACP[acyl-carrier-protein] transferase | 14-methyl-pentadecanoyl-ACP + CoA ⇌ acyl carrier protein + fa6coa,Iso-C16:0 CoA Isohexadecanoyl-CoA | cytosol | 2.3.1.180 | g.28335.CDS.1121 | -
15-methyl-hexa-decanoyl-ACP[acyl-carrier-protein] transferase | 15-methyl-hexa-decanoyl-ACP + CoA ⇌ acyl carrier protein + fa11coa, Iso-C17:0 CoA Isoheptadecanoyl-CoA | cytosol | 2.3.1.180 | g.28335.CDS.1121 | -
13-methyl-tetra-decanoyl-ACP[acyl-carrier-protein] transferase | 13-methyl-tetra-decanoyl-ACP + CoA ⇌ acyl carrier protein + fa3coa,Iso-C15:0 CoA Isopentadecanoyl-CoA | cytosol | 2.3.1.180 | g.28335.CDS.1121 | -
12-methyl-tridecanoyl-ACP[acyl-carrier-protein] transferase | 12-methyl-tridecanoyl-ACP + CoA ⇌ acyl carrier protein + fa1coa,Iso-C14:0 CoA Isotetradecanoyl-CoA | cytosol | 2.3.1.180 | g.28335.CDS.1121 | -
3-methylbutanoyl-CoA[acyl-carrier-protein] transferase | acyl carrier protein + Isovaleryl-CoA ⇌ 3-methylbutanoyl-ACP,isovaleryl-ACP + CoA | cytosol | 2.3.1.180 | g.28335.CDS.1121 | -
hexadecanoyl-ACP[acyl-carrier-protein] transferase | CoA + Palmitoyl-ACP (n-C16:0ACP) ⇌ acyl carrier protein + Palmitoyl-CoA (n-C16:0CoA) | cytosol | 2.3.1.180 | g.28335.CDS.1121 | -
stearyl-ACP[acyl-carrier-protein] transferase | CoA + Octadecanoyl-ACP (n-C18:0ACP) ⇌ acyl carrier protein + Stearoyl-CoA (n-C18:0CoA) | cytosol | 2.3.1.180 | g.28335.CDS.1121 | -
tetradecanoyl-ACP[acyl-carrier-protein] transferase | CoA + Myristoyl-ACP (n-C14:0ACP) ⇌ acyl carrier protein + Tetradecanoyl-CoA (n-C14:0CoA) | cytosol | 2.3.1.180 | g.28335.CDS.1121 | -
myristoyl-1-acylglycerol-3-phosphate O-acyltransferase | 1-tetradecanoyl-sn-glycerol 3-phosphate + Tetradecanoyl-CoA (n-C14:0CoA) → CoA + 1,2-ditetradecanoyl-sn-glycerol 3-phosphate | cytosol | 2.3.1.51 | g.28335.CDS.2227 or g.28335.CDS.2870 or g.28335.CDS.264 | -
CDP-diacylglycerol synthetase (n-C14:0) | CTP + H+ + 1,2-ditetradecanoyl-sn-glycerol 3-phosphate → CDP-1,2-ditetradecanoylglycerol + Diphosphate | cytosol | 2.7.7.41 | g.28335.CDS.328 | -
Phosphatidylglycerol synthase (n-C14:0) | CDP-1,2-ditetradecanoylglycerol + Glycerol 3-phosphate → CMP + H+ + Phosphatidylglycerophosphate (ditetradecanoyl, n-C14:0) | cytosol | 2.7.8.5 | g.28335.CDS.104 or g.28335.CDS.1202 or g.28335.CDS.15 | -
stearoyl-1-acylglycerol-3-phosphate O-acyltransferase | 1-octadecanoyl-sn-glycerol 3-phosphate + Stearoyl-CoA (n-C18:0CoA) → CoA + 1,2-dioctadecanoyl-sn-glycerol 3-phosphate | cytosol | 2.3.1.51 | g.28335.CDS.2227 or g.28335.CDS.2870 or g.28335.CDS.264 | -
CDP-diacylglycerol synthetase (n-C18:0) | CTP + H+ + 1,2-dioctadecanoyl-sn-glycerol 3-phosphate → CDP-1,2-dioctadecanoylglycerol + Diphosphate | cytosol | 2.7.7.41 | g.28335.CDS.328 | -
Phosphatidylglycerol synthase (n-C18:0) | CDP-1,2-dioctadecanoylglycerol + Glycerol 3-phosphate → CMP + H+ + Phosphatidylglycerophosphate (dioctadecanoyl, n-C18:0) | cytosol | 2.7.8.5 | g.28335.CDS.1202 or g.28335.CDS.104 or g.28335.CDS.15 | -
phosphatidylglycerol phosphate phosphatase (n-C18:0) | H2O + Phosphatidylglycerophosphate (dioctadecanoyl, n-C18:0) → Phosphatidylglycerol (dioctadecanoyl, n-C18:0) + phosphate | cytosol | 3.1.3.27 | - | -
stearoyl-cardiolipin synthase | 2 Phosphatidylglycerol (dioctadecanoyl, n-C18:0) ⇌ cardiolipin (tetraoctadecanoyl, n-C18:0) + Glycerol | cytosol | 2.7.8.- | g.28335.CDS.781 | -
myristoyl-cardiolipin synthase | 2 Phosphatidylglycerol (ditetradecanoyl, n-C14:0) ⇌ cardiolipin (tetratetradecanoyl, n-C14:0) + Glycerol | cytosol | 2.7.8.- | g.28335.CDS.781 | -
palmitoyl-cardiolipin synthase | 2 Phosphatidylglycerol (dihexadecanoyl, n-C16:0) ⇌ cardiolipin (tetrahexadecanoyl, n-C16:0) + Glycerol | cytosol | 2.7.8.- | g.28335.CDS.781 | -
anteisopentadecanoyl-cardiolipin synthase | 2 Phosphatidylglycerol (12-methyl-tetradecanoyl, anteiso-C15) ⇌ cardiolipin (12-methyl-tetradecanoyl, anteiso-C15) + Glycerol | cytosol | 2.7.8.- | g.28335.CDS.781 | -
anteisoheptadecanoyl-cardiolipin synthase | 2 Phosphatidylglycerol (14-methyl-hexadecanoyl, anteiso-C17) ⇌ cardiolipin (14-methyl-hexadecanoyl, anteiso-C17) + Glycerol | cytosol | 2.7.8.- | g.28335.CDS.781 | -
isotetradecanoyl-cardiolipin synthase | 2 Phosphatidylglycerol (12-methyltridecanoyl, iso-C14) ⇌ cardiolipin (12-methyl-tridecanoyl, iso-C14) + Glycerol | cytosol | 2.7.8.- | g.28335.CDS.781 | -
isopentadecanoyl-cardiolipin synthase | 2 Phosphatidylglycerol (13-methyltetradecanoyl, iso-C15) ⇌ cardiolipin (13-methyl-tetradecanoyl, iso-C15) + Glycerol | cytosol | 2.7.8.- | g.28335.CDS.781 | -
isohexadecanoyl-cardiolipin synthase | 2 Phosphatidylglycerol (14-methylpentadecanoyl, iso-C16) ⇌ cardiolipin (14-methyl-pentadecanoyl, iso-C16) + Glycerol | cytosol | 2.7.8.- | g.28335.CDS.781 | -
isoheptadecanoyl-cardiolipin synthase | 2 Phosphatidylglycerol (15-methyl-hexadecanoyl, iso-C17) ⇌ cardiolipin (15-methyl-hexadecanoyl, iso-C17) + Glycerol | cytosol | 2.7.8.- | g.28335.CDS.781 | -
Glycerol Kinase | ATP + Glycerol → ADP + Glycerol 3-phosphate + H+ | cytosol | 2.7.1.30 | g.28335.CDS.1081 | -
glycerol-3-phosphate acyltransferase (C18:0) | Glycerol 3-phosphate + Octadecanoyl-ACP (n-C18:0ACP) → 1-octadecanoyl-sn-glycerol 3-phosphate + acyl carrier protein | cytosol | 2.3.1.15 | - | -
1-octadecanoyl-sn-glycerol 3-phosphate O-acyltransferase (n-C18:0) | 1-octadecanoyl-sn-glycerol 3-phosphate + Octadecanoyl-ACP (n-C18:0ACP) → acyl carrier protein + 1,2-dioctadecanoyl-sn-glycerol 3-phosphate | cytosol | 2.3.1.51 | g.28335.CDS.2870 or g.28335.CDS.2227 or g.28335.CDS.264 | -
Lysophospholipase L1 (2-acylglycerophosphotidate, n-C18:0) | 1-octadecanoyl-sn-glycerol 3-phosphate + H2O → Glycerol 3-phosphate + H+ + octadecanoate (n-C18:0) | cytosol | 3.1.1.5 | g.28335.CDS.270 or g.28335.CDS.2326 | -
anteisoheptadecanoyl-glycerol-3-phosphate O-acyltransferase | fa12coa,Anteiso-C17:0 CoA Anteisoheptadecanoyl-CoA + Glycerol 3-phosphate → 1-anteisoheptadecanoyl-sn-glycerol 3-phosphate (14-methyl-hexadecanoyl, anteiso-C17) + CoA | cytosol | 2.3.1.15 | - | -
anteisoheptadecanoyl-1-acylglycerol-3-phosphate O-acyltransferase | 1-anteisoheptadecanoyl-sn-glycerol 3-phosphate (14-methyl-hexadecanoyl, anteiso-C17) + fa12coa,Anteiso-C17:0 CoA Anteisoheptadecanoyl-CoA → CoA + 1,2-dianteisoheptadecanoyl-sn-glycerol 3-phosphate (14-methyl-hexadecanoyl, anteiso-C17) | cytosol | 2.3.1.51 | g.28335.CDS.264 or g.28335.CDS.2227 or g.28335.CDS.2870 | -
anteisoheptadecanoyl-phosphatidate cytidylyltransferase | CTP + H+ + 1,2-dianteisoheptadecanoyl-sn-glycerol 3-phosphate (14-methyl-hexadecanoyl, anteiso-C17) → CDP-1,2-dianteisoheptadecanoylglycerol (14-methyl-hexadecanoyl, anteiso-C17) + Diphosphate | cytosol | 2.7.7.41 | g.28335.CDS.328 | -
anteisoheptadecanoyl-CDPdiacylglycerolsn-glycerol-3-phosphate 3-phosphatidyltransferase | CDP-1,2-dianteisoheptadecanoylglycerol (14-methyl-hexadecanoyl, anteiso-C17) + Glycerol 3-phosphate → CMP + H+ + Phosphatidylglycerophosphate (14-methyl-hexadecanoyl, anteiso-C17) | cytosol | 2.7.8.5 | g.28335.CDS.1202 or g.28335.CDS.104 or g.28335.CDS.15 | -
anteisoheptadecanoyl-Phosphatidylglycerophosphate phosphohydrolase | H2O + Phosphatidylglycerophosphate (14-methyl-hexadecanoyl, anteiso-C17) → Phosphatidylglycerol (14-methyl-hexadecanoyl, anteiso-C17) + phosphate | cytosol | 3.1.3.27 | - | -
anteisoheptadecanoyl-CDPdiacylglycerol-serine O-phosphatidyltransferase | CDP-1,2-dianteisoheptadecanoylglycerol (14-methyl-hexadecanoyl, anteiso-C17) + L-serine → CMP + H+ + Phosphatidylserine (14-methyl-hexadecanoyl, anteiso-C17) | cytosol | 2.7.8.8 | - | -
anteisoheptadecanoyl-phosphatidylserine decarboxylase | H+ + Phosphatidylserine (14-methyl-hexadecanoyl, anteiso-C17) → CO2 + Phosphatidylethanolamine (14-methyl-hexadecanoyl, anteiso-C17) | cytosol | 4.1.1.65 | - | -
isoheptadecanoyl-glycerol-3-phosphate O-acyltransferase | Glycerol 3-phosphate + fa11coa, Iso-C17:0 CoA Isoheptadecanoyl-CoA → 1-isoheptadecanoyl-sn-glycerol 3-phosphate (15-methyl-hexadecanoyl, iso-C17) + CoA | cytosol | 2.3.1.15 | - | -
isoheptadecanoyl-1-acylglycerol-3-phosphate O-acyltransferase | 1-isoheptadecanoyl-sn-glycerol 3-phosphate (15-methyl-hexadecanoyl, iso-C17) + fa11coa, Iso-C17:0 CoA Isoheptadecanoyl-CoA → CoA + 1,2-diisoheptadecanoyl-sn-glycerol 3-phosphate (15-methyl-hexadecanoyl, iso-C17) | cytosol | 2.3.1.51 | g.28335.CDS.264 or g.28335.CDS.2870 or g.28335.CDS.2227 | -
isoheptadecanoyl-phosphatidate cytidylyltransferase | CTP + H+ + 1,2-diisoheptadecanoyl-sn-glycerol 3-phosphate (15-methyl-hexadecanoyl, iso-C17) → CDP-1,2-diisoheptadecanoylglycerol (15-methyl-hexadecanoyl, iso-C17) + Diphosphate | cytosol | 2.7.7.41 | g.28335.CDS.328 | -
isoheptadecanoyl-CDPdiacylglycerolsn-glycerol-3-phosphate 3-phosphatidyltransferase | CDP-1,2-diisoheptadecanoylglycerol (15-methyl-hexadecanoyl, iso-C17) + Glycerol 3-phosphate → CMP + H+ + Phosphatidylglycerophosphate (15-methyl-hexadecanoyl, iso-C17) | cytosol | 2.7.8.5 | g.28335.CDS.15 or g.28335.CDS.104 or g.28335.CDS.1202 | -
isoheptadecanoyl-Phosphatidylglycerophosphate phosphohydrolase | H2O + Phosphatidylglycerophosphate (15-methyl-hexadecanoyl, iso-C17) → Phosphatidylglycerol (15-methyl-hexadecanoyl, iso-C17) + phosphate | cytosol | 3.1.3.27 | - | -
isoheptadecanoyl-CDPdiacylglycerol-serine O-phosphatidyltransferase | CDP-1,2-diisoheptadecanoylglycerol (15-methyl-hexadecanoyl, iso-C17) + L-serine → CMP + H+ + Phosphatidylserine (15-methyl-hexadecanoyl, iso-C17) | cytosol | 2.7.8.8 | - | -
isoheptadecanoyl-phosphatidylserine decarboxylase | H+ + Phosphatidylserine (15-methyl-hexadecanoyl, iso-C17) → CO2 + Phosphatidylethanolamine (15-methyl-hexadecanoyl, iso-C17) | cytosol | 4.1.1.65 | - | -
glycerol-3-phosphate cytidylyltransferase | CTP + Glycerol 3-phosphate + H+ → CDPglycerol + Diphosphate | cytosol | 2.7.7.39 | - | -
Glycerol-3-Phosphate Dehydrogenase (NAD) | Glycerol 3-phosphate + NAD+ ⇌ Dihydroxyacetone phosphate + H+ + NADH | cytosol | 1.1.1.94 | g.28335.CDS.2352 or g.28335.CDS.2352 | -
glycerol-3-phosphate dehydrogenase (NADP) | Glycerol 3-phosphate + NADP+ → Dihydroxyacetone phosphate + H+ + NADPH | cytosol | 1.1.1.94 | g.28335.CDS.2352 or g.28335.CDS.2352 | -
glycerol 3 phosphate dehydrogenase FAD irreversible | FAD + Glycerol 3-phosphate → Dihydroxyacetone phosphate + FADH2 | cytosol | - | g.28335.CDS.1713 | -
Phosphatidylglycerol synthase (n-C12:0) | CDP-1,2-didodecanoylglycerol + Glycerol 3-phosphate → CMP + H+ + Phosphatidylglycerophosphate (didodecanoyl, n-C12:0) | cytosol | 2.7.8.5 | g.28335.CDS.15 or g.28335.CDS.104 or g.28335.CDS.1202 | -
Phosphatidylglycerol synthase (n-C14:1) | CDP-1,2-ditetradec-7-enoylglycerol + Glycerol 3-phosphate → CMP + H+ + Phosphatidylglycerophosphate (ditetradec-7-enoyl, n-C14:1) | cytosol | 2.7.8.5 | g.28335.CDS.1202 or g.28335.CDS.104 or g.28335.CDS.15 | -
Phosphatidylglycerol synthase (n-C16:0) | CDP-1,2-dihexadecanoylglycerol + Glycerol 3-phosphate → CMP + H+ + Phosphatidylglycerophosphate (dihexadecanoyl, n-C16:0) | cytosol | 2.7.8.5 | g.28335.CDS.1202 or g.28335.CDS.104 or g.28335.CDS.15 | -
Phosphatidylglycerol synthase (n-C16:1) | CDP-1,2-dihexadec-9-enoylglycerol + Glycerol 3-phosphate → CMP + H+ + Phosphatidylglycerophosphate (dihexadec-9-enoyl, n-C16:1) | cytosol | 2.7.8.5 | g.28335.CDS.15 or g.28335.CDS.1202 or g.28335.CDS.104 | -
Phosphatidylglycerol synthase (n-C18:1) | CDP-1,2-dioctadec-11-enoylglycerol + Glycerol 3-phosphate → CMP + H+ + Phosphatidylglycerophosphate (dioctadec-11-enoyl, n-C18:1) | cytosol | 2.7.8.5 | g.28335.CDS.1202 or g.28335.CDS.104 or g.28335.CDS.15 | -
anteisopentadecanoyl-CDPdiacylglycerolsn-glycerol-3-phosphate 3-phosphatidyltransferase | CDP-1,2-dianteisopentadecanoylglycerol (12-methyl-tetradecanoyl, anteiso-C15) + Glycerol 3-phosphate → CMP + H+ + Phosphatidylglycerophosphate (12-methyl-tetradecanoyl, anteiso-C15) | cytosol | 2.7.8.5 | g.28335.CDS.1202 or g.28335.CDS.104 or g.28335.CDS.15 | -
isotetradecanoyl-CDPdiacylglycerolsn-glycerol-3-phosphate 3-phosphatidyltransferase | CDP-1,2-diisotetradecanoylglycerol (12-methyl-tridecanoyl, iso-C14) + Glycerol 3-phosphate → CMP + H+ + Phosphatidylglycerophosphate (12-methyltridecanoyl, iso-C14) | cytosol | 2.7.8.5 | g.28335.CDS.15 or g.28335.CDS.1202 or g.28335.CDS.104 | -
isopentadecanoyl-CDPdiacylglycerolsn-glycerol-3-phosphate 3-phosphatidyltransferase | CDP-1,2-diisopentadecanoylglycerol (13-methyl-tetradecanoyl, iso-C15) + Glycerol 3-phosphate → CMP + H+ + Phosphatidylglycerophosphate (13-methyltetradecanoyl, iso-C15) | cytosol | 2.7.8.5 | g.28335.CDS.1202 or g.28335.CDS.104 or g.28335.CDS.15 | -
isohexadecanoyl-CDPdiacylglycerolsn-glycerol-3-phosphate 3-phosphatidyltransferase | CDP-1,2-diisohexadecanoylglycerol (14-methyl-pentadecanoyl, iso-C16) + Glycerol 3-phosphate → CMP + H+ + Phosphatidylglycerophosphate (14-methylpentadecanoyl, iso-C16) | cytosol | 2.7.8.5 | g.28335.CDS.104 or g.28335.CDS.1202 or g.28335.CDS.15 | -
Phosphatidylserine syntase (n-C18:0) | CDP-1,2-dioctadecanoylglycerol + L-serine → CMP + H+ + phosphatidylserine (dioctadecanoyl, n-C18:0) | cytosol | 2.7.8.8 | - | -
Phosphatidylserine decarboxylase (n-C18:0) | H+ + phosphatidylserine (dioctadecanoyl, n-C18:0) → CO2 + phosphatidylethanolamine (dioctadecanoyl, n-C18:0) | cytosol | 4.1.1.65 | - | -
palmitoyl-1-acylglycerol-3-phosphate O-acyltransferase | 1-hexadecanoyl-sn-glycerol 3-phosphate + Palmitoyl-CoA (n-C16:0CoA) → CoA + 1,2-dihexadecanoyl-sn-glycerol 3-phosphate | cytosol | 2.3.1.51 | g.28335.CDS.2870 or g.28335.CDS.2227 or g.28335.CDS.264 | -
CDP-diacylglycerol synthetase (n-C16:0) | CTP + H+ + 1,2-dihexadecanoyl-sn-glycerol 3-phosphate → CDP-1,2-dihexadecanoylglycerol + Diphosphate | cytosol | 2.7.7.41 | g.28335.CDS.328 | -
isotetradecanoyl-1-acylglycerol-3-phosphate O-acyltransferase | 1-isotetradecanoyl-sn-glycerol 3-phosphate (12-methyl-tridecanoyl, iso-C14) + fa1coa,Iso-C14:0 CoA Isotetradecanoyl-CoA → CoA + H+ + 1,2-diisotetradecanoyl-sn-glycerol 3-phosphate (12-methyl-tridecanoyl, iso-C14) | cytosol | 2.3.1.51 | g.28335.CDS.2227 or g.28335.CDS.2870 or g.28335.CDS.264 | -
isotetradecanoyl-phosphatidate cytidylyltransferase | CTP + H+ + 1,2-diisotetradecanoyl-sn-glycerol 3-phosphate (12-methyl-tridecanoyl, iso-C14) → CDP-1,2-diisotetradecanoylglycerol (12-methyl-tridecanoyl, iso-C14) + Diphosphate | cytosol | 2.7.7.41 | g.28335.CDS.328 | -
isopentadecanoyl-1-acylglycerol-3-phosphate O-acyltransferase | 1-isopentadecanoyl-sn-glycerol 3-phosphate (13-methyl-tetradecanoyl, iso-C15) + fa3coa,Iso-C15:0 CoA Isopentadecanoyl-CoA → CoA + H+ + 1,2-diisopentadecanoyl-sn-glycerol 3-phosphate (13-methyl-tetradecanoyl, iso-C15) | cytosol | 2.3.1.51 | g.28335.CDS.2227 or g.28335.CDS.2870 or g.28335.CDS.264 | -
isopentadecanoyl-phosphatidate cytidylyltransferase | CTP + H+ + 1,2-diisopentadecanoyl-sn-glycerol 3-phosphate (13-methyl-tetradecanoyl, iso-C15) → CDP-1,2-diisopentadecanoylglycerol (13-methyl-tetradecanoyl, iso-C15) + Diphosphate | cytosol | 2.7.7.41 | g.28335.CDS.328 | -
isohexadecanoyl-1-acylglycerol-3-phosphate O-acyltransferase | 1-isohexadecanoyl-sn-glycerol 3-phosphate (14-methyl-pentadecanoyl, iso-C16) + fa6coa,Iso-C16:0 CoA Isohexadecanoyl-CoA → CoA + H+ + 1,2-diisohexadecanoyl-sn-glycerol 3-phosphate (14-methyl-pentadecanoyl, iso-C16) | cytosol | 2.3.1.51 | g.28335.CDS.264 or g.28335.CDS.2870 or g.28335.CDS.2227 | -
isohexadecanoyl-phosphatidate cytidylyltransferase | CTP + H+ + 1,2-diisohexadecanoyl-sn-glycerol 3-phosphate (14-methyl-pentadecanoyl, iso-C16) → CDP-1,2-diisohexadecanoylglycerol (14-methyl-pentadecanoyl, iso-C16) + Diphosphate | cytosol | 2.7.7.41 | g.28335.CDS.328 | -
anteisopentadecanoyl-1-acylglycerol-3-phosphate O-acyltransferase | 1-anteisopentadecanoyl-sn-glycerol 3-phosphate (12-methyl-tetradecanoyl, anteiso-C15) + fa4coa,Anteiso-C15:0 CoA Anteisopentadecanoyl-CoA → CoA + H+ + 1,2-dianteisopentadecanoyl-sn-glycerol 3-phosphate (12-methyl-tetradecanoyl, anteiso-C15) | cytosol | 2.3.1.51 | g.28335.CDS.2870 or g.28335.CDS.2227 or g.28335.CDS.264 | -
anteisopentadecanoyl-phosphatidate cytidylyltransferase | CTP + H+ + 1,2-dianteisopentadecanoyl-sn-glycerol 3-phosphate (12-methyl-tetradecanoyl, anteiso-C15) → CDP-1,2-dianteisopentadecanoylglycerol (12-methyl-tetradecanoyl, anteiso-C15) + Diphosphate | cytosol | 2.7.7.41 | g.28335.CDS.328 | -
CDP-diacylglycerol synthetase (n-C12:0) | CTP + H+ + 1,2-didodecanoyl-sn-glycerol 3-phosphate → CDP-1,2-didodecanoylglycerol + Diphosphate | cytosol | 2.7.7.41 | g.28335.CDS.328 | -
1-tetradecanoyl-sn-glycerol 3-phosphate O-acyltransferase (n-C14:0) | 1-tetradecanoyl-sn-glycerol 3-phosphate + Myristoyl-ACP (n-C14:0ACP) → acyl carrier protein + 1,2-ditetradecanoyl-sn-glycerol 3-phosphate | cytosol | 2.3.1.51 | g.28335.CDS.2227 or g.28335.CDS.2870 or g.28335.CDS.264 | -
1-tetradec-7-enoyl-sn-glycerol 3-phosphate O-acyltransferase (n-C14:1) | 1-tetradec-7-enoyl-sn-glycerol 3-phosphate + cis-tetradec-7-enoyl-[acyl-carrier protein] (n-C14:1) → acyl carrier protein + 1,2-ditetradec-7-enoyl-sn-glycerol 3-phosphate | cytosol | 2.3.1.51 | g.28335.CDS.2870 or g.28335.CDS.2227 or g.28335.CDS.264 | -
CDP-diacylglycerol synthetase (n-C14:1) | CTP + H+ + 1,2-ditetradec-7-enoyl-sn-glycerol 3-phosphate → CDP-1,2-ditetradec-7-enoylglycerol + Diphosphate | cytosol | 2.7.7.41 | g.28335.CDS.328 | -
1-hexadecanoyl-sn-glycerol 3-phosphate O-acyltransferase (n-C16:0) | 1-hexadecanoyl-sn-glycerol 3-phosphate + Palmitoyl-ACP (n-C16:0ACP) → acyl carrier protein + 1,2-dihexadecanoyl-sn-glycerol 3-phosphate | cytosol | 2.3.1.51 | g.28335.CDS.2227 or g.28335.CDS.2870 or g.28335.CDS.264 | -
1-hexadec-7-enoyl-sn-glycerol 3-phosphate O-acyltransferase (n-C16:1) | 1-hexadec-9-enoyl-sn-glycerol 3-phosphate + cis-hexadec-9-enoyl-[acyl-carrier protein] (n-C16:1) → acyl carrier protein + 1,2-dihexadec-9-enoyl-sn-glycerol 3-phosphate | cytosol | 2.3.1.51 | g.28335.CDS.2227 or g.28335.CDS.2870 or g.28335.CDS.264 | -
CDP-diacylglycerol synthetase (n-C16:1) | CTP + H+ + 1,2-dihexadec-9-enoyl-sn-glycerol 3-phosphate → CDP-1,2-dihexadec-9-enoylglycerol + Diphosphate | cytosol | 2.7.7.41 | g.28335.CDS.328 | -
1-octadec-7-enoyl-sn-glycerol 3-phosphate O-acyltransferase (n-C18:1) | 1-octadec-11-enoyl-sn-glycerol 3-phosphate + cis-octadec-11-enoyl-[acyl-carrier protein] (n-C18:1) → acyl carrier protein + 1,2-dioctadec-11-enoyl-sn-glycerol 3-phosphate | cytosol | 2.3.1.51 | g.28335.CDS.2227 or g.28335.CDS.2870 or g.28335.CDS.264 | -
CDP-diacylglycerol synthetase (n-C18:1) | CTP + H+ + 1,2-dioctadec-11-enoyl-sn-glycerol 3-phosphate → CDP-1,2-dioctadec-11-enoylglycerol + Diphosphate | cytosol | 2.7.7.41 | g.28335.CDS.328 | -
6-carboxyhexanoate-CoA ligase | ATP + CoA + Pimelate → AMP + Pimeloyl-CoA + Diphosphate | cytosol | 6.2.1.14 | - | -
Glycerophosphodiester Phosphodiesterase (Glycerophosphocholine) | sn-Glycero-3-phosphocholine + H2O → Choline + Glycerol 3-phosphate + H+ | cytosol | 3.1.4.2, 3.1.4.46 | g.28335.CDS.1174 | -
Lysophospholipase L1 (2-acylglycerophosphotidate, n-C12:0) | 1-acyl-sn-glycerol 3-phosphate(2-) + H2O → laurate + Glycerol 3-phosphate + H+ | cytosol | 3.1.1.5 | g.28335.CDS.2326 or g.28335.CDS.270 | -
Lysophospholipase L1 (2-acylglycerophosphotidate, n-C14:0) | 1-tetradecanoyl-sn-glycerol 3-phosphate + H2O → Glycerol 3-phosphate + H+ + tetradecanoate (n-C14:0) | cytosol | 3.1.1.5 | g.28335.CDS.2326 or g.28335.CDS.270 | -
Lysophospholipase L1 (2-acylglycerophosphotidate, n-C14:1) | 1-tetradec-7-enoyl-sn-glycerol 3-phosphate + H2O → Glycerol 3-phosphate + H+ + tetradecenoate (n-C14:1) | cytosol | 3.1.1.5 | g.28335.CDS.270 or g.28335.CDS.2326 | -
Lysophospholipase L1 (2-acylglycerophosphotidate, n-C16:0) | 1-hexadecanoyl-sn-glycerol 3-phosphate + H2O → Glycerol 3-phosphate + H+ + Hexadecanoate (n-C16:0) | cytosol | 3.1.1.5 | g.28335.CDS.2326 or g.28335.CDS.270 | -
Lysophospholipase L1 (2-acylglycerophosphotidate, n-C16:1) | 1-hexadec-9-enoyl-sn-glycerol 3-phosphate + H2O → Glycerol 3-phosphate + H+ + Hexadecenoate (n-C16:1) | cytosol | 3.1.1.5 | g.28335.CDS.270 or g.28335.CDS.2326 | -
Lysophospholipase L1 (2-acylglycerophosphotidate, n-C18:1) | 1-octadec-11-enoyl-sn-glycerol 3-phosphate + H2O → Glycerol 3-phosphate + H+ + octadecenoate (n-C18:1) | cytosol | 3.1.1.5 | g.28335.CDS.2326 or g.28335.CDS.270 | -
Lysophospholipase L1 (2-acylglycerophosphoethanolamine, n-C12:0) | 1-Acyl-sn-glycero-3-phosphoethanolamine (n-C12:0) + H2O → laurate + sn-Glycero-3-phosphoethanolamine + H+ | cytosol | 3.1.1.5 | g.28335.CDS.2326 or g.28335.CDS.270 | -
Glycerophosphodiester phosphodiesterase (Glycerophosphoethanolamine) | sn-Glycero-3-phosphoethanolamine + H2O → Ethanolamine + Glycerol 3-phosphate + H+ | cytosol | 3.1.4.46 | g.28335.CDS.1174 | -
Lysophospholipase L1 (2-acylglycerophosphoethanolamine, n-C14:0) | 1-Acyl-sn-glycero-3-phosphoethanolamine (n-C14:0) + H2O → sn-Glycero-3-phosphoethanolamine + H+ + tetradecanoate (n-C14:0) | cytosol | 3.1.1.5 | g.28335.CDS.270 or g.28335.CDS.2326 | -
Lysophospholipase L1 (2-acylglycerophosphoethanolamine, n-C14:1) | 1-Acyl-sn-glycero-3-phosphoethanolamine (n-C14:1) + H2O → sn-Glycero-3-phosphoethanolamine + H+ + tetradecenoate (n-C14:1) | cytosol | 3.1.1.5 | g.28335.CDS.2326 or g.28335.CDS.270 | -
Lysophospholipase L1 (2-acylglycerophosphoethanolamine, n-C16:0) | 1-Acyl-sn-glycero-3-phosphoethanolamine (n-C16:0) + H2O → sn-Glycero-3-phosphoethanolamine + H+ + Hexadecanoate (n-C16:0) | cytosol | 3.1.1.5 | g.28335.CDS.270 or g.28335.CDS.2326 | -
Lysophospholipase L1 (2-acylglycerophosphoethanolamine, n-C16:1) | 1-Acyl-sn-glycero-3-phosphoethanolamine (n-C16:1) + H2O → sn-Glycero-3-phosphoethanolamine + H+ + Hexadecenoate (n-C16:1) | cytosol | 3.1.1.5 | g.28335.CDS.2326 or g.28335.CDS.270 | -
Lysophospholipase L1 (2-acylglycerophosphoethanolamine, n-C18:0) | 1-Acyl-sn-glycero-3-phosphoethanolamine (n-C18:0) + H2O → sn-Glycero-3-phosphoethanolamine + H+ + octadecanoate (n-C18:0) | cytosol | 3.1.1.5 | g.28335.CDS.2326 or g.28335.CDS.270 | -
Lysophospholipase L1 (2-acylglycerophosphoethanolamine, n-C18:1) | 1-Acyl-sn-glycero-3-phosphoethanolamine (n-C18:1) + H2O → sn-Glycero-3-phosphoethanolamine + H+ + octadecenoate (n-C18:1) | cytosol | 3.1.1.5 | g.28335.CDS.270 or g.28335.CDS.2326 | -
Lysophospholipase L1 (2-acylglycerophosphoglycerol, n-C12:0) | 1-Acyl-sn-glycero-3-phosphoglycerol (n-C12:0) + H2O → laurate + Glycerophosphoglycerol + H+ | cytosol | 3.1.1.5 | g.28335.CDS.2326 or g.28335.CDS.270 | -
Glycerophosphodiester phosphodiesterase (Glycerophosphoglycerol) | Glycerophosphoglycerol + H2O → Glycerol 3-phosphate + Glycerol + H+ | cytosol | 3.1.4.46 | g.28335.CDS.1174 | -
Lysophospholipase L1 (2-acylglycerophosphoglycerol, n-C14:0) | 1-Acyl-sn-glycero-3-phosphoglycerol (n-C14:0) + H2O → Glycerophosphoglycerol + H+ + tetradecanoate (n-C14:0) | cytosol | 3.1.1.5 | g.28335.CDS.270 or g.28335.CDS.2326 | -
Lysophospholipase L1 (2-acylglycerophosphoglycerol, n-C14:1) | 1-Acyl-sn-glycero-3-phosphoglycerol (n-C14:1) + H2O → Glycerophosphoglycerol + H+ + tetradecenoate (n-C14:1) | cytosol | 3.1.1.5 | g.28335.CDS.2326 or g.28335.CDS.270 | -
Lysophospholipase L1 (2-acylglycerophosphoglycerol, n-C16:0) | 1-Acyl-sn-glycero-3-phosphoglycerol (n-C16:0) + H2O → Glycerophosphoglycerol + H+ + Hexadecanoate (n-C16:0) | cytosol | 3.1.1.5 | g.28335.CDS.2326 or g.28335.CDS.270 | -
Lysophospholipase L1 (2-acylglycerophosphoglycerol, n-C16:1) | 1-Acyl-sn-glycero-3-phosphoglycerol (n-C16:1) + H2O → Glycerophosphoglycerol + H+ + Hexadecenoate (n-C16:1) | cytosol | 3.1.1.5 | g.28335.CDS.2326 or g.28335.CDS.270 | -
Lysophospholipase L1 (2-acylglycerophosphoglycerol, n-C18:0) | 1-Acyl-sn-glycero-3-phosphoglycerol (n-C18:0) + H2O → Glycerophosphoglycerol + H+ + octadecanoate (n-C18:0) | cytosol | 3.1.1.5 | g.28335.CDS.270 or g.28335.CDS.2326 | -
Lysophospholipase L1 (2-acylglycerophosphoglycerol, n-C18:1) | 1-Acyl-sn-glycero-3-phosphoglycerol (n-C18:1) + H2O → Glycerophosphoglycerol + H+ + octadecenoate (n-C18:1) | cytosol | 3.1.1.5 | g.28335.CDS.2326 or g.28335.CDS.270 | -
Lysophospholipase L2 (2-acylglycerophosphotidate, n-C12:0) | 2-dodecanoyl-sn-glycerol 3-phosphate + H2O → laurate + Glycerol 3-phosphate + 2 H+ | cytosol | 3.1.1.5 | g.28335.CDS.2326 or g.28335.CDS.270 | -
Lysophospholipase L2 (2-acylglycerophosphotidate, n-C14:0) | 2-tetradecanoyl-sn-glycerol 3-phosphate + H2O → Glycerol 3-phosphate + 2 H+ + tetradecanoate (n-C14:0) | cytosol | 3.1.1.5 | g.28335.CDS.2326 or g.28335.CDS.270 | -
Lysophospholipase L2 (2-acylglycerophosphotidate, n-C14:1) | 2-tetradec-7-enoyl-sn-glycerol 3-phosphate + H2O → Glycerol 3-phosphate + 2 H+ + tetradecenoate (n-C14:1) | cytosol | 3.1.1.5 | g.28335.CDS.2326 or g.28335.CDS.270 | -
Lysophospholipase L2 (2-acylglycerophosphotidate, n-C16:0) | 2-hexadecanoyl-sn-glycerol 3-phosphate + H2O → Glycerol 3-phosphate + 2 H+ + Hexadecanoate (n-C16:0) | cytosol | 3.1.1.5 | g.28335.CDS.2326 or g.28335.CDS.270 | -
Lysophospholipase L2 (2-acylglycerophosphotidate, n-C16:1) | 2-hexadec-9-enoyl-sn-glycerol 3-phosphate + H2O → Glycerol 3-phosphate + 2 H+ + Hexadecenoate (n-C16:1) | cytosol | 3.1.1.5 | g.28335.CDS.270 or g.28335.CDS.2326 | -
Lysophospholipase L2 (2-acylglycerophosphotidate, n-C18:0) | 2-octadecanoyl-sn-glycerol 3-phosphate + H2O → Glycerol 3-phosphate + 2 H+ + octadecanoate (n-C18:0) | cytosol | 3.1.1.5 | g.28335.CDS.2326 or g.28335.CDS.270 | -
Lysophospholipase L2 (2-acylglycerophosphotidate, n-C18:1) | 2-octadec-11-enoyl-sn-glycerol 3-phosphate + H2O → Glycerol 3-phosphate + 2 H+ + octadecenoate (n-C18:1) | cytosol | 3.1.1.5 | g.28335.CDS.270 or g.28335.CDS.2326 | -
Lysophospholipase L2 (2-acylglycerophosphoethanolamine, n-C12:0) | 2-Acyl-sn-glycero-3-phosphoethanolamine (n-C12:0) + H2O → laurate + sn-Glycero-3-phosphoethanolamine + H+ | cytosol | 3.1.1.5 | g.28335.CDS.270 or g.28335.CDS.2326 | -
Lysophospholipase L2 (2-acylglycerophosphoethanolamine, n-C14:0) | 2-Acyl-sn-glycero-3-phosphoethanolamine (n-C14:0) + H2O → sn-Glycero-3-phosphoethanolamine + H+ + tetradecanoate (n-C14:0) | cytosol | 3.1.1.5 | g.28335.CDS.2326 or g.28335.CDS.270 | -
Lysophospholipase L2 (2-acylglycerophosphoethanolamine, n-C14:1) | 2-Acyl-sn-glycero-3-phosphoethanolamine (n-C14:1) + H2O → sn-Glycero-3-phosphoethanolamine + H+ + tetradecenoate (n-C14:1) | cytosol | 3.1.1.5 | g.28335.CDS.2326 or g.28335.CDS.270 | -
Lysophospholipase L2 (2-acylglycerophosphoethanolamine, n-C16:0) | 2-Acyl-sn-glycero-3-phosphoethanolamine (n-C16:0) + H2O → sn-Glycero-3-phosphoethanolamine + H+ + Hexadecanoate (n-C16:0) | cytosol | 3.1.1.5 | g.28335.CDS.270 or g.28335.CDS.2326 | -
Lysophospholipase L2 (2-acylglycerophosphoethanolamine, n-C16:1) | 2-Acyl-sn-glycero-3-phosphoethanolamine (n-C16:1) + H2O → sn-Glycero-3-phosphoethanolamine + H+ + Hexadecenoate (n-C16:1) | cytosol | 3.1.1.5 | g.28335.CDS.270 or g.28335.CDS.2326 | -
Lysophospholipase L2 (2-acylglycerophosphoethanolamine, n-C18:0) | 2-Acyl-sn-glycero-3-phosphoethanolamine (n-C18:0) + H2O → sn-Glycero-3-phosphoethanolamine + H+ + octadecanoate (n-C18:0) | cytosol | 3.1.1.5 | g.28335.CDS.270 or g.28335.CDS.2326 | -
Lysophospholipase L2 (2-acylglycerophosphoethanolamine, n-C18:1) | 2-Acyl-sn-glycero-3-phosphoethanolamine (n-C18:1) + H2O → sn-Glycero-3-phosphoethanolamine + H+ + octadecenoate (n-C18:1) | cytosol | 3.1.1.5 | g.28335.CDS.270 or g.28335.CDS.2326 | -
Lysophospholipase L2 (2-acylglycerophosphoglycerol, n-C12:0) | 2-Acyl-sn-glycero-3-phosphoglycerol (n-C12:0) + H2O → laurate + Glycerophosphoglycerol + H+ | cytosol | 3.1.1.5 | g.28335.CDS.270 or g.28335.CDS.2326 | -
Lysophospholipase L2 (2-acylglycerophosphoglycerol, n-C14:0) | 2-Acyl-sn-glycero-3-phosphoglycerol (n-C14:0) + H2O → Glycerophosphoglycerol + H+ + tetradecanoate (n-C14:0) | cytosol | 3.1.1.5 | g.28335.CDS.2326 or g.28335.CDS.270 | -
Lysophospholipase L2 (2-acylglycerophosphoglycerol, n-C14:1) | 2-Acyl-sn-glycero-3-phosphoglycerol (n-C14:1) + H2O → Glycerophosphoglycerol + H+ + tetradecenoate (n-C14:1) | cytosol | 3.1.1.5 | g.28335.CDS.2326 or g.28335.CDS.270 | -
Lysophospholipase L2 (2-acylglycerophosphoglycerol, n-C16:0) | 2-Acyl-sn-glycero-3-phosphoglycerol (n-C16:0) + H2O → Glycerophosphoglycerol + H+ + Hexadecanoate (n-C16:0) | cytosol | 3.1.1.5 | g.28335.CDS.2326 or g.28335.CDS.270 | -
Lysophospholipase L2 (2-acylglycerophosphoglycerol, n-C16:1) | 2-Acyl-sn-glycero-3-phosphoglycerol (n-C16:1) + H2O → Glycerophosphoglycerol + H+ + Hexadecenoate (n-C16:1) | cytosol | 3.1.1.5 | g.28335.CDS.270 or g.28335.CDS.2326 | -
Lysophospholipase L2 (2-acylglycerophosphoglycerol, n-C18:0) | 2-Acyl-sn-glycero-3-phosphoglycerol (n-C18:0) + H2O → Glycerophosphoglycerol + H+ + octadecanoate (n-C18:0) | cytosol | 3.1.1.5 | g.28335.CDS.2326 or g.28335.CDS.270 | -
Lysophospholipase L2 (2-acylglycerophosphoglycerol, n-C18:1) | 2-Acyl-sn-glycero-3-phosphoglycerol (n-C18:1) + H2O → Glycerophosphoglycerol + H+ + octadecenoate (n-C18:1) | cytosol | 3.1.1.5 | g.28335.CDS.2326 or g.28335.CDS.270 | -
Phosphoethanolamine Cytidyltransferase | CTP + O-phosphonatoethanaminium(1-) + H+ → CDP-ethanolamine(1-) + Diphosphate | cytosol | 2.7.7.14 | g.28335.CDS.301 | -